Prephenate biosynthesis in Rheinheimera lutimaris

Class: Metabolic intermediate biosynthesis. Proteins placed by automatic annotation (unreviewed entries).

Sub-pathway: prephenate from chorismate
Step 1 of 1: chorismate mutase (EC 5.4.99.5); prephenate dehydratase (EC 4.2.1.51). Genes: HRH59_15150 (A0A7Y5ATR3)
  chorismate = prephenate [RHEA:13897]
  prephenate + H(+) = 3-phenylpyruvate + CO2 + H2O [RHEA:21648]

Not placed at a step:
Other members. Genes: tyrA (HRH59_15190, A0A7Y5EJK3)
